# Pantothenate and CoA biosynthesis - Pseudomonas rhodesiae
KEGG pathway prx00770
Organism: Pseudomonas rhodesiae (Prokaryotes > Bacteria > other Gammaproteobacteria > Pseudomonas)
Derived from the reference map by orthology, which does not show that the pathway is active here.
Class: Metabolism > Metabolism of cofactors and vitamins

Coenzyme A biosynthesis, pantothenate => CoA (module M00120, complete in this genome):
(1) Pantothenate => D-4'-Phosphopantothenate. ATP + Pantothenate <=> ADP + D-4'-Phosphopantothenate (R03018, EC 2.7.1.33). Catalysed by type III pantothenate kinase: HRH33_24250.
(2) D-4'-Phosphopantothenate => (R)-4'-Phosphopantothenoyl-L-cysteine. CTP + D-4'-Phosphopantothenate + L-Cysteine <=> CMP + Diphosphate + (R)-4'-Phosphopantothenoyl-L-cysteine (R04231, EC 6.3.2.5). Catalysed by phosphopantothenoylcysteine decarboxylase / phosphopantothenate---cysteine ligase: coaBC (HRH33_00110).
(3) (R)-4'-Phosphopantothenoyl-L-cysteine => Pantetheine 4'-phosphate. (R)-4'-Phosphopantothenoyl-L-cysteine <=> Pantetheine 4'-phosphate + CO2 (R03269, EC 4.1.1.36). Catalysed by phosphopantothenoylcysteine decarboxylase / phosphopantothenate---cysteine ligase: coaBC.
(4) Pantetheine 4'-phosphate <=> Dephospho-CoA. ATP + Pantetheine 4'-phosphate <=> Diphosphate + Dephospho-CoA (R03035, EC 2.7.7.3). Catalysed by pantetheine-phosphate adenylyltransferase: coaD (HRH33_25530).
(5) Dephospho-CoA => CoA. ATP + Dephospho-CoA <=> ADP + CoA (R00130, EC 2.7.1.24). Catalysed by dephospho-CoA kinase: HRH33_04835.

Pyrimidine degradation, uracil => beta-alanine, thymine => 3-aminoisobutanoate (module M00046, complete in this genome):
(1) Uracil <=> 5,6-Dihydrouracil. 5,6-Dihydrouracil + NAD+ <=> Uracil + NADH + H+ (R00977, EC 1.3.1.1). Catalysed by dihydropyrimidine dehydrogenase (NAD+) subunit PreT: HRH33_17310; dihydropyrimidine dehydrogenase (NAD+) subunit PreA: preA (HRH33_17315).
(2) 5,6-Dihydrouracil => 3-Ureidopropionate. 5,6-Dihydrouracil + H2O <=> 3-Ureidopropionate (R02269, EC 3.5.2.2). Catalysed by dihydropyrimidinase: hydA (HRH33_17305).
(3) 3-Ureidopropionate => beta-Alanine. 3-Ureidopropionate + H2O <=> beta-Alanine + CO2 + Ammonia (R00905, EC 3.5.1.6). Catalysed by beta-ureidopropionase / N-carbamoyl-L-amino-acid hydrolase: HRH33_17295.
(4) New starting compound: Thymine => (R)-5,6-Dihydrothymine. (R)-5,6-Dihydrothymine + NAD+ <=> Thymine + NADH + H+ (R11026, EC 1.3.1.1). Catalysed by dihydropyrimidine dehydrogenase (NAD+) subunit PreT: HRH33_17310; dihydropyrimidine dehydrogenase (NAD+) subunit PreA: preA.
(5) (R)-5,6-Dihydrothymine => (R)-3-Ureidoisobutyrate. (R)-5,6-Dihydrothymine + H2O <=> (R)-3-Ureidoisobutyrate (R03055, EC 3.5.2.2). Catalysed by dihydropyrimidinase: hydA.
(6) (R)-3-Ureidoisobutyrate => (R)-3-Amino-2-methylpropanoate. (R)-3-Ureidoisobutyrate + H2O <=> (R)-3-Amino-2-methylpropanoate + CO2 + Ammonia (R04666, EC 3.5.1.6). Catalysed by beta-ureidopropionase / N-carbamoyl-L-amino-acid hydrolase: HRH33_17295.

Pantothenate biosynthesis, valine/L-aspartate => pantothenate (module M00119, partly present):
(1) L-Valine <=> 3-Methyl-2-oxobutanoic acid. L-Valine + 2-Oxoglutarate <=> 3-Methyl-2-oxobutanoic acid + L-Glutamate (R01214, EC 2.6.1.42). Catalysed by branched-chain amino acid aminotransferase: HRH33_17535.
(2) 3-Methyl-2-oxobutanoic acid => 2-Dehydropantoate. 5,10-Methylenetetrahydrofolate + 3-Methyl-2-oxobutanoic acid + H2O <=> Tetrahydrofolate + 2-Dehydropantoate (R01226, EC 2.1.2.11). Catalysed by 3-methyl-2-oxobutanoate hydroxymethyltransferase: panB (HRH33_22860).
(3) 2-Dehydropantoate <=> (R)-Pantoate. (R)-Pantoate + NADP+ <=> 2-Dehydropantoate + NADPH + H+ (R02472, EC 1.1.1.169). Catalysed by 2-dehydropantoate 2-reductase: HRH33_09420, HRH33_21520.
(4) New starting compound: L-Aspartate => beta-Alanine. Reaction R00489. No gene is listed for this step.
(5) (R)-Pantoate + beta-Alanine => Pantothenate. ATP + (R)-Pantoate + beta-Alanine <=> AMP + Diphosphate + Pantothenate (R02473, EC 6.3.2.1). Catalysed by pantoate--beta-alanine ligase: HRH33_22865.

Further reactions:
  Pantetheine 4'-phosphate <=> Dephospho-CoA. Dephospho-CoA + H2O <=> Pantetheine 4'-phosphate + AMP (R03036, EC 3.6.1.9). Catalysed by nucleoside triphosphate diphosphatase: mazG (HRH33_19605).
  Acyl-carrier protein => Pantetheine 4'-phosphate + Apo-[acyl-carrier protein]. Acyl-carrier protein + H2O <=> Pantetheine 4'-phosphate + Apo-[acyl-carrier protein] (R01623, EC 3.1.4.14). Catalysed by acyl carrier protein phosphodiesterase: HRH33_07715.
  Pyruvate => (S)-2-Acetolactate. (S)-2-Acetolactate + CO2 <=> 2 Pyruvate (R00226, EC 2.2.1.6). Catalysed by acetolactate synthase I/II/III large subunit: HRH33_08170, HRH33_22760; acetolactate synthase I/III small subunit: ilvN (HRH33_22755).
  (S)-2-Acetolactate => (R)-2,3-Dihydroxy-3-methylbutanoate. (R)-2,3-Dihydroxy-3-methylbutanoate + NADP+ <=> (S)-2-Acetolactate + NADPH + H+ (R04439, EC 1.1.1.86). Catalysed by ketol-acid reductoisomerase: ilvC (HRH33_22750).
  (R)-2,3-Dihydroxy-3-methylbutanoate => 3-Methyl-2-oxobutanoic acid. (R)-2,3-Dihydroxy-3-methylbutanoate <=> 3-Methyl-2-oxobutanoic acid + H2O (R04441, EC 4.2.1.9). Catalysed by dihydroxy-acid dehydratase: ilvD (HRH33_25560).
  Pantetheine => Pantetheine 4'-phosphate. ATP + Pantetheine <=> ADP + Pantetheine 4'-phosphate (R02971, EC 2.7.1.33). Catalysed by type III pantothenate kinase: HRH33_24250.
  N-((R)-Pantothenoyl)-L-cysteine => (R)-4'-Phosphopantothenoyl-L-cysteine. ATP + N-((R)-Pantothenoyl)-L-cysteine <=> ADP + (R)-4'-Phosphopantothenoyl-L-cysteine (R04391, EC 2.7.1.33). Catalysed by type III pantothenate kinase: HRH33_24250.

Modules complete in this genome:
  Valine/isoleucine biosynthesis, pyruvate => valine / 2-oxobutanoate => isoleucine (M00019)
  Pyrimidine degradation, uracil => beta-alanine, thymine => 3-aminoisobutanoate (M00046)
  Coenzyme A biosynthesis, pantothenate => CoA (M00120)
